MapMan bin: Photosynthesis > calvin cycle > ribulose-1,5-bisphosphat carboxylase/oxygenase (RuBisCo) activity > RuBisCo assembly > auxiliary co-chaperone (CPN20)
Species: Allium sativum
Database: MapMan bin assignment (PLAZA 5.0)
Identifier: 1.2.1.2.2
Parent bin: Photosynthesis > calvin cycle > ribulose-1,5-bisphosphat carboxylase/oxygenase (RuBisCo) activity > RuBisCo assembly

Genes assigned to this bin (4):
- Asa7G05467
- Asa2G01929
- Asa4G02568
- Asa7G02614
